Pathway: Phenylalanine metabolism - Psychromicrobium lacuslunae
KEGG pathway ari00360
Organism: Psychromicrobium lacuslunae (Prokaryotes > Bacteria > Actinomycetota > Psychromicrobium)
Projected from a reference pathway through KEGG orthologs, so not all of it need apply to this organism.
Class: Metabolism > Amino acid metabolism

Phenylacetate degradation, phenylaxetate => acetyl-CoA/succinyl-CoA (module M00878, partly present):
1) Phenylacetic acid => Phenylacetyl-CoA. ATP + Phenylacetic acid + CoA <=> AMP + Diphosphate + Phenylacetyl-CoA (R02539, EC 6.2.1.30). Catalysed by phenylacetate-CoA ligase: UM93_10945.
2) Phenylacetyl-CoA => 2-(1,2-Epoxy-1,2-dihydrophenyl)acetyl-CoA. Phenylacetyl-CoA + Oxygen + NADPH + H+ <=> 2-(1,2-Epoxy-1,2-dihydrophenyl)acetyl-CoA + H2O + NADP+ (R09838, EC 1.14.13.149). Catalysed by ring-1,2-phenylacetyl-CoA epoxidase subunit PaaA: UM93_10895; ring-1,2-phenylacetyl-CoA epoxidase subunit PaaB: UM93_10890; ring-1,2-phenylacetyl-CoA epoxidase subunit PaaC: UM93_10885; ring-1,2-phenylacetyl-CoA epoxidase subunit PaaD: UM93_10880; ring-1,2-phenylacetyl-CoA epoxidase subunit PaaE: UM93_10875.
3) 2-(1,2-Epoxy-1,2-dihydrophenyl)acetyl-CoA => 2-Oxepin-2(3H)-ylideneacetyl-CoA. Reaction R09837. No gene is listed for this step.
4) 2-Oxepin-2(3H)-ylideneacetyl-CoA => 3-Oxo-5,6-dehydrosuberyl-CoA semialdehyde. 2-Oxepin-2(3H)-ylideneacetyl-CoA + H2O <=> 3-Oxo-5,6-dehydrosuberyl-CoA semialdehyde (R09836, EC 3.3.2.12). Catalysed by oxepin-CoA hydrolase / 3-oxo-5,6-dehydrosuberyl-CoA semialdehyde dehydrogenase: UM93_10985.
5) 3-Oxo-5,6-dehydrosuberyl-CoA semialdehyde => 3-Oxo-5,6-dehydrosuberyl-CoA. 3-Oxo-5,6-dehydrosuberyl-CoA semialdehyde + NADP+ + H2O <=> 3-Oxo-5,6-dehydrosuberyl-CoA + NADPH + H+ (R09820, EC 1.2.1.91). Catalysed by oxepin-CoA hydrolase / 3-oxo-5,6-dehydrosuberyl-CoA semialdehyde dehydrogenase: UM93_10985.
6) 3-Oxo-5,6-dehydrosuberyl-CoA => 5-Carboxy-2-pentenoyl-CoA. Reaction R09839. No gene is listed for this step.
7) 5-Carboxy-2-pentenoyl-CoA => (3S)-3-Hydroxyadipyl-CoA. 5-Carboxy-2-pentenoyl-CoA + H2O <=> (3S)-3-Hydroxyadipyl-CoA (R06942, EC 4.2.1.17). Catalysed by enoyl-CoA hydratase: UM93_11450.
8) (3S)-3-Hydroxyadipyl-CoA => 3-Oxoadipyl-CoA. (3S)-3-Hydroxyadipyl-CoA + NAD+ <=> 3-Oxoadipyl-CoA + NADH + H+ (R06941, EC 1.1.1.157). Catalysed by 3-hydroxybutyryl-CoA dehydrogenase: UM93_11020.
9) 3-Oxoadipyl-CoA => Succinyl-CoA. Reaction R00829. No gene is listed for this step.

Further reactions:
  trans-Cinnamate => cis-3-(3-Carboxyethenyl)-3,5-cyclohexadiene-1,2-diol. trans-Cinnamate + Oxygen + NADH + H+ <=> cis-3-(3-Carboxyethenyl)-3,5-cyclohexadiene-1,2-diol + NAD+ (R06783, EC 1.14.12.19). Catalysed by 3-phenylpropionate/trans-cinnamate dioxygenase ferredoxin component: UM93_03990.
  Phenylpropanoate => cis-3-(Carboxy-ethyl)-3,5-cyclo-hexadiene-1,2-diol. Phenylpropanoate + Oxygen + NADH + H+ <=> cis-3-(Carboxy-ethyl)-3,5-cyclo-hexadiene-1,2-diol + NAD+ (R06782, EC 1.14.12.19). Catalysed by 3-phenylpropionate/trans-cinnamate dioxygenase ferredoxin component: UM93_03990.
  Phenylpyruvate <=> L-Phenylalanine. L-Phenylalanine + 2-Oxoglutarate <=> Phenylpyruvate + L-Glutamate (R00694, EC 2.6.1.1, 2.6.1.9). Catalysed by aspartate aminotransferase: UM93_01530, UM93_09975; histidinol-phosphate aminotransferase: UM93_12290, UM93_01895.
  2-Phenylacetamide => Phenylacetic acid. 2-Phenylacetamide + H2O <=> Phenylacetic acid + Ammonia (R02540, EC 3.5.1.4). Catalysed by amidase: UM93_05180.
  Phenethylamine <=> Phenylacetaldehyde. Phenethylamine + Oxygen + H2O <=> Phenylacetaldehyde + Ammonia + Hydrogen peroxide (R02613, EC 1.4.3.21). Catalysed by primary-amine oxidase: UM93_06890.
  Phenylethyl alcohol <=> Phenylacetaldehyde. Phenylethyl alcohol + NAD+ <=> Phenylacetaldehyde + NADH + H+ (R02611, EC 1.1.1.90). Catalysed by aryl-alcohol dehydrogenase: UM93_14885.
